Organism: Williopsis jadinii. Proteins placed by automatic annotation (unreviewed entries).

Sub-pathway: dUMP from dCTP (dUTP route)
Step 2 of 2: dUTP diphosphatase (EC 3.6.1.23). Genes: CYBJADRAFT_162485 (A0A1E4S2D6)
  dUTP + H2O = dUMP + diphosphate + H(+) [RHEA:10248]

Pathway: dUMP biosynthesis (pyrimidine metabolism) in Williopsis jadinii.
